One subsystem of EMBL GEMs Chryseobacterium bovis DSM 19482, a genome-scale metabolic model of Chryseobacterium bovis DSM 19482: 4 reactions and 5 genes.
The model file names no subsystems; reactions are grouped by the subsystem or pathway that their identifiers have in BiGG, VMH, KEGG or MetaCyc, so a group may be only a fragment of its pathway.

1. Methylglyoxal synthase, EC 4.2.3.3
   Dihydroxyacetone phosphate => Methylglyoxal + Phosphate  (cytosol)
   Genes: WP_076783988.1 or WP_076784240.1 (can also be spontaneous)

2. L-Lactaldehyde:NADP+ 1-oxidoreductase, EC 1.2.1.49
   H+ + Methylglyoxal + NADPH => L-Lactaldehyde + NADP+  (cytosol)

3. Lactoylglutathione lyase, EC 4.4.1.5
   Reduced glutathione + Methylglyoxal => (R)-S-Lactoylglutathione  (cytosol)
   Genes: WP_076782476.1

4. Hydroxyacylglutathione hydrolase, EC 3.1.2.6
   H2O + (R)-S-Lactoylglutathione => Reduced glutathione + H+ + D-Lactate  (cytosol)
   Genes: WP_076781511.1 or WP_076783573.1

Genes: WP_076781511.1, WP_076783573.1, WP_076782476.1, WP_076783988.1, WP_076784240.1

Subsystem: Methylglyoxal Metabolism